Glycerol degradation via glycerol kinase pathway in Borreliella lanei

Class: Polyol metabolism. Proteins placed by automatic annotation (unreviewed entries).

Sub-pathway: sn-glycerol 3-phosphate from glycerol
Step 1 of 1: glycerol kinase (EC 2.7.1.30). Genes: glpK (HNQ06_000473, A0A7W9ZDJ0)
  glycerol + ATP = sn-glycerol 3-phosphate + ADP + H(+) [RHEA:21644]
